Acetyl-CoA biosynthesis in Lutimaribacter pacificus

Class: Metabolic intermediate biosynthesis. Proteins placed by automatic annotation (unreviewed entries).

Sub-pathway: acetyl-CoA from acetate
Step 1 of 2: acetate kinase (EC 2.7.2.1). Genes: ackA (SAMN05444142_10895, A0A1H0L0Q5), ackA (SAMN05444142_10318, A0A1H0LUT3)
  acetate + ATP = acetyl phosphate + ADP [RHEA:11352]
